Base excision repair - Periplaneta americana (American cockroach)
KEGG pathway pame03410
Organism: Periplaneta americana (American cockroach) (Eukaryotes > Animals > Insects > other Insecta)
Genes are placed on KEGG's reference pathway by orthology. The organism may not use every step.
Class: Genetic Information Processing > Replication and repair

Genes
- Ogg1 (138705187): (RefSeq) N-glycosylase/DNA lyase isoform X1 [K03660; EC 3.2.2.-, 4.2.99.18]
- 138706430: uracil-DNA glycosylase-like isoform X1 [K03648; EC 3.2.2.27]
- Smug (138703035): (RefSeq) single-strand selective monofunctional uracil DNA glycosylase [K10800; EC 3.2.2.-]
- 138702041: uncharacterized protein isoform X1 [K03652; EC 3.2.2.21]
- 138702044: uncharacterized protein [K03652; EC 3.2.2.21]
- Tdg (138707903): (RefSeq) uncharacterized protein Tdg isoform X1 [K20813; EC 3.2.2.29]
- 138691151: DNA repair nuclease APEX1-like isoform X1 [K10771; EC 3.1.11.2]
- PNKP (138699449): (RefSeq) uncharacterized protein F21D5.5 isoform X1 [K08073; EC 3.1.3.32, 2.7.1.78]
- 138710378: probable tyrosyl-DNA phosphodiesterase [K10862; EC 3.1.4.-]
- 138692707: DNA polymerase beta-like isoform X1 [K02330; EC 2.7.7.7, 4.2.99.-]
- 138694299: DNA polymerase lambda-like isoform X1 [K03512; EC 2.7.7.7, 4.2.99.-]
- Dsp1 (138698344): (RefSeq) high mobility group protein B2 [K10802]
- 138698351: high mobility group protein DSP1-like [K10802]
- Parp1 (138706151): (RefSeq) poly [ADP-ribose] polymerase [K24070; EC 2.4.2.30]
- 138697002: uncharacterized protein isoform X1 [K07759; EC 3.2.1.143]
- Parg (138702984): (RefSeq) poly(ADP-ribose) glycohydrolase isoform X1 [K07759; EC 3.2.1.143]
- 138697961: ADP-ribosylhydrolase ARH3-like [K11687; EC 3.2.1.143]
- Aptx (138713277): (RefSeq) aprataxin [K10863; EC 3.6.1.70, 3.6.1.71, 3.6.1.72]
- 138698544: DNA repair protein XRCC1-like [K10803]
- PolG1 (138698437): (RefSeq) DNA polymerase subunit gamma-1, mitochondrial isoform X1 [K02332; EC 2.7.7.7]
- PolG2 (138706676): (RefSeq) DNA polymerase subunit gamma-2, mitochondrial isoform X1 [K02333]
- DNAlig3 (138705890): (RefSeq) DNA ligase 3 [K10776; EC 6.5.1.1]
- PolD1 (138703460): (RefSeq) DNA polymerase delta catalytic subunit isoform X1 [K02327; EC 2.7.7.7]
- PolD2 (138713372): (RefSeq) DNA polymerase delta subunit 2 [K02328]
- 138696694: DNA polymerase delta subunit 3-like isoform X1 [K03504]
- PolE1 (138699615): (RefSeq) DNA polymerase epsilon catalytic subunit 1 [K02324; EC 2.7.7.7]
- PolE2 (138711719): (RefSeq) DNA polymerase epsilon subunit 2 [K02325; EC 2.7.7.7]
- Chrac-14 (138702878): (RefSeq) DNA polymerase epsilon subunit 3 [K02326; EC 2.7.7.7]
- 138714905: DNA polymerase epsilon subunit 4-like [K03506; EC 2.7.7.7]
- PCNA (138701367): (RefSeq) proliferating cell nuclear antigen [K04802]
- Gnf1 (138692204): (RefSeq) replication factor [K10754]
